AGORA2 Lachnospiraceae nov ERR1022308: Exchange/demand reaction
Organism: Lachnospiraceae nov ERR1022308
136 reactions and 121 genes.
Reactions are grouped by the subsystem they have in other AGORA2 strains.

- ATP + H2O -> ADP + H+ + phosphate in the cytoplasm. Demand for ATP, Cytosolic, no gene assigned.
- -> DNA replication in the cytoplasm. DNA replication, encoded by unknown gene and (ERR1022308.contigs.RAST.CDS.1906 or ERR1022308.contigs.RAST.CDS.861 or ERR1022308.contigs.RAST.CDS.1223) and ERR1022308.contigs.RAST.CDS.4513 and (ERR1022308.contigs.RAST.CDS.5778 or ERR1022308.contigs.RAST.CDS.3222) and (ERR1022308.contigs.RAST.CDS.4115 or ERR1022308.contigs.RAST.CDS.5027) and ERR1022308.contigs.RAST.CDS.5749 and ERR1022308.contigs.RAST.CDS.661 and (ERR1022308.contigs.RAST.CDS.4269 or ERR1022308.contigs.RAST.CDS.3021 or ERR1022308.contigs.RAST.CDS.6199 or ERR1022308.contigs.RAST.CDS.1828) and unknown gene and ERR1022308.contigs.RAST.CDS.507 and ERR1022308.contigs.RAST.CDS.4359 and ERR1022308.contigs.RAST.CDS.3218 and ERR1022308.contigs.RAST.CDS.561 and ERR1022308.contigs.RAST.CDS.660 and ERR1022308.contigs.RAST.CDS.6115 and unknown gene and (ERR1022308.contigs.RAST.CDS.1861 or ERR1022308.contigs.RAST.CDS.5766) and (ERR1022308.contigs.RAST.CDS.3223 or ERR1022308.contigs.RAST.CDS.5779) and (ERR1022308.contigs.RAST.CDS.4271 or ERR1022308.contigs.RAST.CDS.2248 or ERR1022308.contigs.RAST.CDS.3404) and ERR1022308.contigs.RAST.CDS.1039 and ERR1022308.contigs.RAST.CDS.3219 and (ERR1022308.contigs.RAST.CDS.5869 or ERR1022308.contigs.RAST.CDS.1913) and unknown gene.
- -> Protein biosynthesis in the cytoplasm. Protein biosynthesis, encoded by ERR1022308.contigs.RAST.CDS.5403 and ERR1022308.contigs.RAST.CDS.4507 and ERR1022308.contigs.RAST.CDS.4697 and ERR1022308.contigs.RAST.CDS.4362 and ERR1022308.contigs.RAST.CDS.5407 and ERR1022308.contigs.RAST.CDS.5402 and ERR1022308.contigs.RAST.CDS.5412 and (ERR1022308.contigs.RAST.CDS.5974 or ERR1022308.contigs.RAST.CDS.6311) and ERR1022308.contigs.RAST.CDS.2247 and ERR1022308.contigs.RAST.CDS.455 and ERR1022308.contigs.RAST.CDS.5413 and ERR1022308.contigs.RAST.CDS.4824 and ERR1022308.contigs.RAST.CDS.5428 and (ERR1022308.contigs.RAST.CDS.453 or ERR1022308.contigs.RAST.CDS.6235) and ERR1022308.contigs.RAST.CDS.5400 and ERR1022308.contigs.RAST.CDS.5401 and ERR1022308.contigs.RAST.CDS.6399 and unknown gene and ERR1022308.contigs.RAST.CDS.6448 and ERR1022308.contigs.RAST.CDS.5417 and ERR1022308.contigs.RAST.CDS.6087 and ERR1022308.contigs.RAST.CDS.110 and ERR1022308.contigs.RAST.CDS.84 and ERR1022308.contigs.RAST.CDS.3805 and ERR1022308.contigs.RAST.CDS.5409 and ERR1022308.contigs.RAST.CDS.2026 and ERR1022308.contigs.RAST.CDS.6398 and ERR1022308.contigs.RAST.CDS.5420 and ERR1022308.contigs.RAST.CDS.5415 and ERR1022308.contigs.RAST.CDS.3806 and ERR1022308.contigs.RAST.CDS.5408 and ERR1022308.contigs.RAST.CDS.339 and unknown gene and ERR1022308.contigs.RAST.CDS.6261 and ERR1022308.contigs.RAST.CDS.1780 and ERR1022308.contigs.RAST.CDS.6083 and ERR1022308.contigs.RAST.CDS.5406 and ERR1022308.contigs.RAST.CDS.5430 and ERR1022308.contigs.RAST.CDS.41 and ERR1022308.contigs.RAST.CDS.5404 and ERR1022308.contigs.RAST.CDS.5441 and (ERR1022308.contigs.RAST.CDS.452 or ERR1022308.contigs.RAST.CDS.4825) and ERR1022308.contigs.RAST.CDS.5419 and ERR1022308.contigs.RAST.CDS.5426 and ERR1022308.contigs.RAST.CDS.5405 and ERR1022308.contigs.RAST.CDS.2188 and ERR1022308.contigs.RAST.CDS.5414 and ERR1022308.contigs.RAST.CDS.3807 and ERR1022308.contigs.RAST.CDS.5901 and ERR1022308.contigs.RAST.CDS.5371 and ERR1022308.contigs.RAST.CDS.5440 and (ERR1022308.contigs.RAST.CDS.6407 or ERR1022308.contigs.RAST.CDS.2665) and ERR1022308.contigs.RAST.CDS.5427 and unknown gene and ERR1022308.contigs.RAST.CDS.5820 and unknown gene and ERR1022308.contigs.RAST.CDS.6102 and ERR1022308.contigs.RAST.CDS.65 and unknown gene and ERR1022308.contigs.RAST.CDS.6061 and ERR1022308.contigs.RAST.CDS.605 and ERR1022308.contigs.RAST.CDS.5370 and ERR1022308.contigs.RAST.CDS.6113 and ERR1022308.contigs.RAST.CDS.6262 and ERR1022308.contigs.RAST.CDS.5410 and ERR1022308.contigs.RAST.CDS.3098 and ERR1022308.contigs.RAST.CDS.3830 and ERR1022308.contigs.RAST.CDS.5411 and (ERR1022308.contigs.RAST.CDS.6310 or ERR1022308.contigs.RAST.CDS.5976) and unknown gene and (ERR1022308.contigs.RAST.CDS.1281 or ERR1022308.contigs.RAST.CDS.3551) and ERR1022308.contigs.RAST.CDS.2249 and ERR1022308.contigs.RAST.CDS.5418 and unknown gene and ERR1022308.contigs.RAST.CDS.5416 and ERR1022308.contigs.RAST.CDS.454 and ERR1022308.contigs.RAST.CDS.5751.
- -> RNA transcription in the cytoplasm. RNA transcription, encoded by ERR1022308.contigs.RAST.CDS.5367 and unknown gene and ERR1022308.contigs.RAST.CDS.3215 and ERR1022308.contigs.RAST.CDS.5868 and ERR1022308.contigs.RAST.CDS.6084 and ERR1022308.contigs.RAST.CDS.3735 and unknown gene and ERR1022308.contigs.RAST.CDS.3257 and ERR1022308.contigs.RAST.CDS.1941 and ERR1022308.contigs.RAST.CDS.2105 and ERR1022308.contigs.RAST.CDS.5366 and ERR1022308.contigs.RAST.CDS.5429 and (ERR1022308.contigs.RAST.CDS.6198 or ERR1022308.contigs.RAST.CDS.1844 or ERR1022308.contigs.RAST.CDS.3568 or ERR1022308.contigs.RAST.CDS.384).
Boundary reactions, cytoplasm, leaves the system: 4-Hydroxy-benzyl alcohol; 5-deoxyribose; Hydroquinone; Biotin.
Boundary reactions, cytoplasm, both ways: 4,5-dihydroxy-2,3-pentanedione; Produced biomass; Peptidoglycan polymer (n-1 subunits).
Boundary reactions, extracellular, both ways: meso-2,6-Diaminoheptanedioate; L-cysteate(1-); Acetate; Acetaldehyde; N-acetyl-D-glucosamine; Adenosylcobalamin; L-alanine; L-alanyl-L-aspartate; L-alanyl-L-glutamine; L-alanyl-L-glutamate; L-alanylglycine; L-alanyl-L-histidine; L-alanyl-L-leucine; L-alanyl-L-threonine; Allantoin; L-arabinose; Arabinotriose; Arbutin; L-arginine; Arsenobetaine; Biotin; butanesulfonate; calcium(2+); Cob(I)alamin; Cob(II)alamin; Cadmium; cellobiose; L-cysteinylglycine; Chloride; Carbon dioxide; Co2+; chromate; cytosine; Cu2+; Dextrin; 2-deoxy-D-ribose; Ethanolamine; ethanesulfonate; Ethanol; Fe2+; Fe3+; Ferrichrome; Folate; Formate; D-Fructose; Fumarate; D-Galactose; galactitol; D-Glucosamine; D-glucose; L-glutamine; L-glutamate; Glycyl-L-asparagine; Glycyl-L-aspartate; glycine betaine; Glycerol 3-phosphate; Gly-Cys; Glycyl-L-glutamine; Glycyl-L-glutamate; Glycylleucine; Glycyl-L-methionine; Glycylphenylalanine; Glycylproline; Glycyl-L-tyrosine; proton; Water; hexanesulfonate; Hg2+; Hypoxanthine; L-isoleucine; Isethionic acid; potassium; Lactose; L-leucine; L-lysine; Maltose; Maltohexaose; maltotriose; D-Mannose; Melibiose; D-Methionine; L-methionine; L-methionyl-L-alanine; L-methionine-R-sulfoxide; L-Methionine Sulfoxide; magnesium; Mn2+; D-Mannitol; 3-(n-Morpholino)Propanesulfonic Acid; Menaquinone 7; methanesulfonate; Sodium; Ammonium; NMN; O2; octadecanoate (n-C18:0); Ornithine; Lead; L-phenylalanine; Protoheme; hydrogenphosphate; (R)-Pantothenate; Diphosphate; L-proline; Putrescine; D-ribose; Riboflavin; Salicin; D-glucitol; L-serine; Siroheme; sulfate; Spermidine; Succinate; Sucrose; sulfoacetate; Taurine; Thiamin; Trehalose; L-tyrosine; uracil; L-valine; Xanthine; aldehydo-D-xylose; Zinc.

Genes: ERR1022308.contigs.RAST.CDS.1906, ERR1022308.contigs.RAST.CDS.861, ERR1022308.contigs.RAST.CDS.1223, ERR1022308.contigs.RAST.CDS.4513, ERR1022308.contigs.RAST.CDS.5778, ERR1022308.contigs.RAST.CDS.3222, ERR1022308.contigs.RAST.CDS.4115, ERR1022308.contigs.RAST.CDS.5027, ERR1022308.contigs.RAST.CDS.5749, ERR1022308.contigs.RAST.CDS.661, ERR1022308.contigs.RAST.CDS.4269, ERR1022308.contigs.RAST.CDS.3021, ERR1022308.contigs.RAST.CDS.6199, ERR1022308.contigs.RAST.CDS.1828, ERR1022308.contigs.RAST.CDS.507, ERR1022308.contigs.RAST.CDS.4359, ERR1022308.contigs.RAST.CDS.3218, ERR1022308.contigs.RAST.CDS.561, ERR1022308.contigs.RAST.CDS.660, ERR1022308.contigs.RAST.CDS.6115, ERR1022308.contigs.RAST.CDS.1861, ERR1022308.contigs.RAST.CDS.5766, ERR1022308.contigs.RAST.CDS.3223, ERR1022308.contigs.RAST.CDS.5779, ERR1022308.contigs.RAST.CDS.4271, ERR1022308.contigs.RAST.CDS.2248, ERR1022308.contigs.RAST.CDS.3404, ERR1022308.contigs.RAST.CDS.1039, ERR1022308.contigs.RAST.CDS.3219, ERR1022308.contigs.RAST.CDS.5869, ERR1022308.contigs.RAST.CDS.1913, ERR1022308.contigs.RAST.CDS.5403, ERR1022308.contigs.RAST.CDS.4507, ERR1022308.contigs.RAST.CDS.4697, ERR1022308.contigs.RAST.CDS.4362, ERR1022308.contigs.RAST.CDS.5407, ERR1022308.contigs.RAST.CDS.5402, ERR1022308.contigs.RAST.CDS.5412, ERR1022308.contigs.RAST.CDS.5974, ERR1022308.contigs.RAST.CDS.6311, ERR1022308.contigs.RAST.CDS.2247, ERR1022308.contigs.RAST.CDS.455, ERR1022308.contigs.RAST.CDS.5413, ERR1022308.contigs.RAST.CDS.4824, ERR1022308.contigs.RAST.CDS.5428, ERR1022308.contigs.RAST.CDS.453, ERR1022308.contigs.RAST.CDS.6235, ERR1022308.contigs.RAST.CDS.5400, ERR1022308.contigs.RAST.CDS.5401, ERR1022308.contigs.RAST.CDS.6399, ERR1022308.contigs.RAST.CDS.6448, ERR1022308.contigs.RAST.CDS.5417, ERR1022308.contigs.RAST.CDS.6087, ERR1022308.contigs.RAST.CDS.110, ERR1022308.contigs.RAST.CDS.84, ERR1022308.contigs.RAST.CDS.3805, ERR1022308.contigs.RAST.CDS.5409, ERR1022308.contigs.RAST.CDS.2026, ERR1022308.contigs.RAST.CDS.6398, ERR1022308.contigs.RAST.CDS.5420, ERR1022308.contigs.RAST.CDS.5415, ERR1022308.contigs.RAST.CDS.3806, ERR1022308.contigs.RAST.CDS.5408, ERR1022308.contigs.RAST.CDS.339, ERR1022308.contigs.RAST.CDS.6261, ERR1022308.contigs.RAST.CDS.1780, ERR1022308.contigs.RAST.CDS.6083, ERR1022308.contigs.RAST.CDS.5406, ERR1022308.contigs.RAST.CDS.5430, ERR1022308.contigs.RAST.CDS.41, ERR1022308.contigs.RAST.CDS.5404, ERR1022308.contigs.RAST.CDS.5441, ERR1022308.contigs.RAST.CDS.452, ERR1022308.contigs.RAST.CDS.4825, ERR1022308.contigs.RAST.CDS.5419, ERR1022308.contigs.RAST.CDS.5426, ERR1022308.contigs.RAST.CDS.5405, ERR1022308.contigs.RAST.CDS.2188, ERR1022308.contigs.RAST.CDS.5414, ERR1022308.contigs.RAST.CDS.3807, ERR1022308.contigs.RAST.CDS.5901, ERR1022308.contigs.RAST.CDS.5371, ERR1022308.contigs.RAST.CDS.5440, ERR1022308.contigs.RAST.CDS.6407, ERR1022308.contigs.RAST.CDS.2665, ERR1022308.contigs.RAST.CDS.5427, ERR1022308.contigs.RAST.CDS.5820, ERR1022308.contigs.RAST.CDS.6102, ERR1022308.contigs.RAST.CDS.65, ERR1022308.contigs.RAST.CDS.6061, ERR1022308.contigs.RAST.CDS.605, ERR1022308.contigs.RAST.CDS.5370, ERR1022308.contigs.RAST.CDS.6113, ERR1022308.contigs.RAST.CDS.6262, ERR1022308.contigs.RAST.CDS.5410, ERR1022308.contigs.RAST.CDS.3098, ERR1022308.contigs.RAST.CDS.3830, ERR1022308.contigs.RAST.CDS.5411, ERR1022308.contigs.RAST.CDS.6310, ERR1022308.contigs.RAST.CDS.5976, ERR1022308.contigs.RAST.CDS.1281, ERR1022308.contigs.RAST.CDS.3551, ERR1022308.contigs.RAST.CDS.2249, ERR1022308.contigs.RAST.CDS.5418, ERR1022308.contigs.RAST.CDS.5416, ERR1022308.contigs.RAST.CDS.454, ERR1022308.contigs.RAST.CDS.5751, ERR1022308.contigs.RAST.CDS.5367, ERR1022308.contigs.RAST.CDS.3215, ERR1022308.contigs.RAST.CDS.5868, ERR1022308.contigs.RAST.CDS.6084, ERR1022308.contigs.RAST.CDS.3735, ERR1022308.contigs.RAST.CDS.3257, ERR1022308.contigs.RAST.CDS.1941, ERR1022308.contigs.RAST.CDS.2105, ERR1022308.contigs.RAST.CDS.5366, ERR1022308.contigs.RAST.CDS.5429, ERR1022308.contigs.RAST.CDS.6198, ERR1022308.contigs.RAST.CDS.1844, ERR1022308.contigs.RAST.CDS.3568, ERR1022308.contigs.RAST.CDS.384